Organism: Eutrema salsugineum
Source: PlantRegMap
Method: promoter motif matches that lie in conserved elements or pass the FunTFBS conservation filter

Targets with a functional binding site (FunTFBS) (9):
Thhalv10002538m.g, Thhalv10014184m.g, Thhalv10020614m.g, Thhalv10002042m.g, Thhalv10008673m.g, Thhalv10003387m.g, Thhalv10027850m.g, Thhalv10020817m.g, Thhalv10008030m.g

Targets with a motif in a conserved element (27):
Thhalv10000350m.g, Thhalv10001281m.g, Thhalv10003551m.g, Thhalv10006450m.g, Thhalv10009472m.g, Thhalv10010813m.g, Thhalv10010957m.g, Thhalv10011439m.g, Thhalv10011496m.g, Thhalv10012450m.g, Thhalv10013004m.g, Thhalv10013762m.g, Thhalv10014150m.g, Thhalv10014152m.g, Thhalv10015073m.g, Thhalv10015172m.g, Thhalv10015182m.g, Thhalv10015328m.g, Thhalv10016083m.g, Thhalv10016668m.g, Thhalv10019474m.g, Thhalv10022088m.g, Thhalv10022971m.g, Thhalv10022986m.g, Thhalv10024582m.g,
Thhalv10025795m.g, Thhalv10026510m.g

Regulon: Thhalv10007000m.g targets
